Organism: Petunia axillaris
Source: MapMan bin assignment (PLAZA 5.0)

Genes assigned to this bin (1):
- Peaxi162Scf00434g00329

MapMan bin: Photosynthesis > photophosphorylation > photosystem II > assembly > assembly factor (Psb32)
Identifier: 1.1.1.3.12
Parent bin: Photosynthesis > photophosphorylation > photosystem II > assembly
